biotin-carboxyl carrier protein assembly in Pylaiella littoralis
Subsystem of 16bestgem Pylaiella littoralis, a genome-scale metabolic model of Pylaiella littoralis. It holds 4 reactions and 19 genes.

1. Biotin holoenzyme synthetase (BIOTINLIG-RXN)
   a [biotin carboxyl-carrier protein]-L-lysine + biotin + ATP -> diphosphate + AMP + a [biotin carboxyl-carrier protein]-N6-biotinyl-L-lysine + H+  (cytosol)
   Genes: (P_littoralis_Contig707_24_2) or (P_littoralis_Contig451_5_4) or (P_littoralis_Contig324_32_1) or (P_littoralis_Contig494_42_1)

2. RXN-7101
   2 a [biotin carboxyl-carrier protein]-N6-biotinyl-L-lysine -> a [biotin carboxyl-carrier-protein dimer]-N6-biotinyl-L-lysine  (cytosol)

3. biotin carboxylase (BIOTIN-CARBOXYL-RXN)
   hydrogencarbonate + a [biotin carboxyl-carrier-protein dimer]-N6-biotinyl-L-lysine + ATP -> phosphate + a [carboxyl-carrier protein dimer]-N6-carboxybiotinyl-L-lysine + ADP + H+  (cytosol)
   Genes: (P_littoralis_Contig173_61_1) or (P_littoralis_Contig218_88_1) or (P_littoralis_Contig297_63_5 and P_littoralis_Contig288_76_2) or (P_littoralis_Contig288_76_2) or (P_littoralis_Contig67_35_5) or (P_littoralis_Contig297_63_5) or (P_littoralis_Contig2_106_1) or (P_littoralis_Contig33_86_2) or (P_littoralis_Contig182_105_7) or (P_littoralis_Contig333_9_1)

4. RXN0-5055
   acetyl-CoA + a [carboxyl-carrier protein dimer]-N6-carboxybiotinyl-L-lysine -> malonyl-CoA + a [biotin carboxyl-carrier-protein dimer]-N6-biotinyl-L-lysine  (cytosol)
   Genes: (P_littoralis_Contig768_24_12) or (P_littoralis_Contig297_63_5) or (P_littoralis_Contig218_88_1) or (P_littoralis_Contig288_76_2) or (P_littoralis_Contig65_62_3) or (P_littoralis_Contig173_61_1) or (P_littoralis_Contig1583_1_1) or (P_littoralis_Contig297_63_5 and P_littoralis_Contig288_76_2) or (P_littoralis_Contig535_15_1) or (P_littoralis_Contig613_35_2) or (P_littoralis_Contig372_25_11)